Purine metabolism - Marinilactibacillus sp. 15R
KEGG pathway marr00230
Organism: Marinilactibacillus sp. 15R (Prokaryotes > Bacteria > Bacilli > Marinilactibacillus)
Genes are placed on KEGG's reference pathway by orthology. The organism may not use every step.
Class: Metabolism > Nucleotide metabolism

De novo purine biosynthesis, PRPP + glutamine => IMP (module M00048, complete in this genome)
Step 1: 5-Phospho-alpha-D-ribose 1-diphosphate + L-Glutamine => 5-Phosphoribosylamine. 5-Phosphoribosylamine + Diphosphate + L-Glutamate <=> L-Glutamine + 5-Phospho-alpha-D-ribose 1-diphosphate + H2O (R01072, EC 2.4.2.14). Catalysed by amidophosphoribosyltransferase: BKP56_04410.
Step 2: 5-Phosphoribosylamine => 5'-Phosphoribosylglycinamide. ATP + 5-Phosphoribosylamine + Glycine <=> ADP + Orthophosphate + 5'-Phosphoribosylglycinamide (R04144, EC 6.3.4.13). Catalysed by phosphoribosylamine---glycine ligase: BKP56_04430.
Step 3: 5'-Phosphoribosylglycinamide => 5'-Phosphoribosyl-N-formylglycinamide. 10-Formyltetrahydrofolate + 5'-Phosphoribosylglycinamide <=> Tetrahydrofolate + 5'-Phosphoribosyl-N-formylglycinamide (R04325, EC 2.1.2.2). Catalysed by phosphoribosylglycinamide formyltransferase 1: BKP56_04420.
Step 4: 5'-Phosphoribosyl-N-formylglycinamide => 2-(Formamido)-N1-(5'-phosphoribosyl)acetamidine. ATP + 5'-Phosphoribosyl-N-formylglycinamide + L-Glutamine + H2O <=> ADP + Orthophosphate + 2-(Formamido)-N1-(5'-phosphoribosyl)acetamidine + L-Glutamate (R04463, EC 6.3.5.3). Catalysed by phosphoribosylformylglycinamidine synthase subunit PurS: BKP56_04395; phosphoribosylformylglycinamidine synthase subunit PurQ / glutaminase: BKP56_04400; phosphoribosylformylglycinamidine synthase subunit PurL: BKP56_04405.
Step 5: 2-(Formamido)-N1-(5'-phosphoribosyl)acetamidine => Aminoimidazole ribotide. ATP + 2-(Formamido)-N1-(5'-phosphoribosyl)acetamidine <=> ADP + Orthophosphate + Aminoimidazole ribotide (R04208, EC 6.3.3.1). Catalysed by phosphoribosylformylglycinamidine cyclo-ligase: BKP56_04415.
Step 6: Aminoimidazole ribotide => 5-Carboxyamino-1-(5-phospho-D-ribosyl)imidazole. ATP + Aminoimidazole ribotide + HCO3- <=> ADP + Orthophosphate + 5-Carboxyamino-1-(5-phospho-D-ribosyl)imidazole (R07404, EC 6.3.4.18). Catalysed by 5-(carboxyamino)imidazole ribonucleotide synthase: BKP56_04340, BKP56_06300.
Step 7: 5-Carboxyamino-1-(5-phospho-D-ribosyl)imidazole <=> 1-(5-Phospho-D-ribosyl)-5-amino-4-imidazolecarboxylate (R07405, EC 5.4.99.18). Catalysed by 5-(carboxyamino)imidazole ribonucleotide mutase: BKP56_04335.
Step 8: 1-(5-Phospho-D-ribosyl)-5-amino-4-imidazolecarboxylate <=> 1-(5'-Phosphoribosyl)-5-amino-4-(N-succinocarboxamide)-imidazole. ATP + 1-(5-Phospho-D-ribosyl)-5-amino-4-imidazolecarboxylate + L-Aspartate <=> ADP + Orthophosphate + 1-(5'-Phosphoribosyl)-5-amino-4-(N-succinocarboxamide)-imidazole (R04591, EC 6.3.2.6). Catalysed by phosphoribosylaminoimidazole-succinocarboxamide synthase: BKP56_04390.
Step 9: 1-(5'-Phosphoribosyl)-5-amino-4-(N-succinocarboxamide)-imidazole <=> 1-(5'-Phosphoribosyl)-5-amino-4-imidazolecarboxamide. 1-(5'-Phosphoribosyl)-5-amino-4-(N-succinocarboxamide)-imidazole <=> Fumarate + 1-(5'-Phosphoribosyl)-5-amino-4-imidazolecarboxamide (R04559, EC 4.3.2.2). Catalysed by adenylosuccinate lyase: BKP56_04345.
Step 10: 1-(5'-Phosphoribosyl)-5-amino-4-imidazolecarboxamide => 1-(5'-Phosphoribosyl)-5-formamido-4-imidazolecarboxamide. 10-Formyltetrahydrofolate + 1-(5'-Phosphoribosyl)-5-amino-4-imidazolecarboxamide <=> Tetrahydrofolate + 1-(5'-Phosphoribosyl)-5-formamido-4-imidazolecarboxamide (R04560, EC 2.1.2.3). Catalysed by phosphoribosylaminoimidazolecarboxamide formyltransferase / IMP cyclohydrolase: BKP56_04425.
Step 11: 1-(5'-Phosphoribosyl)-5-formamido-4-imidazolecarboxamide <=> IMP. IMP + H2O <=> 1-(5'-Phosphoribosyl)-5-formamido-4-imidazolecarboxamide (R01127, EC 3.5.4.10). Catalysed by phosphoribosylaminoimidazolecarboxamide formyltransferase / IMP cyclohydrolase: BKP56_04425.

Guanine ribonucleotide biosynthesis, IMP => GDP,GTP (module M00050, partly present)
Step 1: IMP => Xanthosine 5'-phosphate. IMP + NAD+ + H2O <=> Xanthosine 5'-phosphate + NADH + H+ (R01130, EC 1.1.1.205). Catalysed by IMP dehydrogenase: BKP56_03880.
Step 2: Xanthosine 5'-phosphate => GMP. ATP + Xanthosine 5'-phosphate + Ammonia <=> AMP + Diphosphate + GMP (R01230, EC 6.3.5.2). Catalysed by GMP synthase (glutamine-hydrolysing): BKP56_05460. Alternatively: ATP + Xanthosine 5'-phosphate + L-Glutamine + H2O <=> AMP + Diphosphate + GMP + L-Glutamate (R01231, EC 6.3.5.2). Catalysed by GMP synthase (glutamine-hydrolysing): BKP56_05460.
Step 3: GMP <=> GDP. ATP + GMP <=> ADP + GDP (R00332, EC 2.7.4.8). Catalysed by guanylate kinase: BKP56_04505, BKP56_08315.
Step 4: GDP <=> GTP. Reaction R00330. No gene is listed for this step.

Adenine ribonucleotide biosynthesis, IMP => ADP,ATP (module M00049, partly present)
Step 1: IMP => N6-(1,2-Dicarboxyethyl)-AMP. GTP + IMP + L-Aspartate <=> GDP + Orthophosphate + N6-(1,2-Dicarboxyethyl)-AMP (R01135, EC 6.3.4.4). Catalysed by adenylosuccinate synthase: BKP56_02800.
Step 2: N6-(1,2-Dicarboxyethyl)-AMP => AMP. N6-(1,2-Dicarboxyethyl)-AMP <=> Fumarate + AMP (R01083, EC 4.3.2.2). Catalysed by adenylosuccinate lyase: BKP56_04345.
Step 3: AMP <=> ADP. ATP + AMP <=> 2 ADP (R00127, EC 2.7.4.3). Catalysed by adenylate kinase: BKP56_01730, BKP56_12885, BKP56_12930.
Step 4: ADP <=> ATP. Reaction R00331. No gene is listed for this step.

Further reactions
  Adenosine => Inosine. Adenosine + H2O <=> Inosine + Ammonia (R01560, EC 3.5.4.4). Catalysed by adenosine deaminase: BKP56_01590; purine-nucleoside/S-methyl-5'-thioadenosine phosphorylase / adenosine deaminase: BKP56_12555.
  Inosine <=> Hypoxanthine. Inosine + Orthophosphate <=> Hypoxanthine + alpha-D-Ribose 1-phosphate (R01863, EC 2.4.2.1). Catalysed by purine-nucleoside phosphorylase: BKP56_08505; purine-nucleoside phosphorylase: BKP56_09525; purine-nucleoside/S-methyl-5'-thioadenosine phosphorylase / adenosine deaminase: BKP56_12555.
  Guanosine <=> Guanine. Guanosine + Orthophosphate <=> Guanine + alpha-D-Ribose 1-phosphate (R02147, EC 2.4.2.1). Catalysed by purine-nucleoside phosphorylase: BKP56_08505; purine-nucleoside phosphorylase: BKP56_09525; purine-nucleoside/S-methyl-5'-thioadenosine phosphorylase / adenosine deaminase: BKP56_12555.
  D-Ribose 5-phosphate => 5-Phospho-alpha-D-ribose 1-diphosphate. ATP + D-Ribose 5-phosphate <=> AMP + 5-Phospho-alpha-D-ribose 1-diphosphate (R01049, EC 2.7.6.1). Catalysed by ribose-phosphate pyrophosphokinase: BKP56_00690.
  1-(5'-Phosphoribosyl)-5-amino-4-imidazolecarboxamide <=> 5-Amino-4-imidazolecarboxyamide. 1-(5'-Phosphoribosyl)-5-amino-4-imidazolecarboxamide + Diphosphate <=> 5-Amino-4-imidazolecarboxyamide + 5-Phospho-alpha-D-ribose 1-diphosphate (R04378, EC 2.4.2.7). Catalysed by adenine phosphoribosyltransferase: BKP56_08755.
  Hypoxanthine => IMP. IMP + Diphosphate <=> Hypoxanthine + 5-Phospho-alpha-D-ribose 1-diphosphate (R01132, EC 2.4.2.8). Catalysed by hypoxanthine phosphoribosyltransferase: BKP56_00535.
  Adenine <=> Deoxyadenosine. Deoxyadenosine + Orthophosphate <=> Adenine + 2-Deoxy-D-ribose 1-phosphate (R02557, EC 2.4.2.1). Catalysed by purine-nucleoside phosphorylase: BKP56_08505; purine-nucleoside phosphorylase: BKP56_09525.
  dAMP <=> dADP. ATP + dAMP <=> ADP + dADP (R01547, EC 2.7.4.3). Catalysed by adenylate kinase: BKP56_01730, BKP56_12885, BKP56_12930.
  Deoxyadenosine => Deoxyinosine. Deoxyadenosine + H2O <=> Deoxyinosine + Ammonia (R02556, EC 3.5.4.4). Catalysed by adenosine deaminase: BKP56_01590.
  Deoxyinosine <=> Hypoxanthine. Deoxyinosine + Orthophosphate <=> Hypoxanthine + 2-Deoxy-D-ribose 1-phosphate (R02748, EC 2.4.2.1). Catalysed by purine-nucleoside phosphorylase: BKP56_08505; purine-nucleoside phosphorylase: BKP56_09525.
  AMP <=> Adenine. AMP + Diphosphate <=> Adenine + 5-Phospho-alpha-D-ribose 1-diphosphate (R00190, EC 2.4.2.7). Catalysed by adenine phosphoribosyltransferase: BKP56_08755.
  Adenosine <=> Adenine. Adenosine + Orthophosphate <=> Adenine + alpha-D-Ribose 1-phosphate (R01561, EC 2.4.2.1). Catalysed by purine-nucleoside phosphorylase: BKP56_08505; purine-nucleoside phosphorylase: BKP56_09525; purine-nucleoside/S-methyl-5'-thioadenosine phosphorylase / adenosine deaminase: BKP56_12555.
  Xanthine => Xanthosine 5'-phosphate. Xanthosine 5'-phosphate + Diphosphate <=> Xanthine + 5-Phospho-alpha-D-ribose 1-diphosphate (R02142, EC 2.4.2.8). Catalysed by hypoxanthine phosphoribosyltransferase: BKP56_00535.
  Xanthosine <=> Xanthine. Xanthosine + Orthophosphate <=> Xanthine + alpha-D-Ribose 1-phosphate (R02297, EC 2.4.2.1). Catalysed by purine-nucleoside phosphorylase: BKP56_08505; purine-nucleoside phosphorylase: BKP56_09525.
  ADP => dADP. dADP + Thioredoxin disulfide + H2O <=> Thioredoxin + ADP (R02017, EC 1.17.4.1). Catalysed by ribonucleoside-diphosphate reductase alpha chain: BKP56_00330; ribonucleoside-diphosphate reductase beta chain: BKP56_00325.
  ATP => dATP. ATP + Formate <=> dATP + CO2 + H2O (R11634, EC 1.1.98.6). Catalysed by ribonucleoside-triphosphate reductase (formate): BKP56_00320.
  GMP => IMP. IMP + Ammonia + NADP+ <=> GMP + NADPH + H+ (R01134, EC 1.7.1.7). Catalysed by GMP reductase: BKP56_04515.
  Guanine => GMP. GMP + Diphosphate <=> Guanine + 5-Phospho-alpha-D-ribose 1-diphosphate (R01229, EC 2.4.2.8). Catalysed by hypoxanthine phosphoribosyltransferase: BKP56_00535.
  GDP => dGDP. dGDP + Thioredoxin disulfide + H2O <=> GDP + Thioredoxin (R02019, EC 1.17.4.1). Catalysed by ribonucleoside-diphosphate reductase alpha chain: BKP56_00330; ribonucleoside-diphosphate reductase beta chain: BKP56_00325.
  dGTP => dGMP. dGTP + H2O <=> dGMP + Diphosphate (R01855, EC 3.6.1.-). Catalysed by XTP/dITP diphosphohydrolase: BKP56_12245.
  dGMP <=> dGDP. ATP + dGMP <=> ADP + dGDP (R02090, EC 2.7.4.8). Catalysed by guanylate kinase: BKP56_04505, BKP56_08315.
  N6-Succino-2-amino-2'-deoxyadenylate => dZMP. N6-Succino-2-amino-2'-deoxyadenylate <=> dZMP + Fumarate (R12851, EC 4.3.2.2). Catalysed by adenylosuccinate lyase: BKP56_04345.
  dZMP => dZDP. dZMP + ATP <=> dZDP + ADP (R12852, EC 2.7.4.8). Catalysed by guanylate kinase: BKP56_04505, BKP56_08315.
  Deoxyguanosine <=> Guanine. Deoxyguanosine + Orthophosphate <=> Guanine + 2-Deoxy-D-ribose 1-phosphate (R01969, EC 2.4.2.1). Catalysed by purine-nucleoside phosphorylase: BKP56_08505; purine-nucleoside phosphorylase: BKP56_09525.
  GTP => Guanosine 3'-diphosphate 5'-triphosphate. ATP + GTP <=> AMP + Guanosine 3'-diphosphate 5'-triphosphate (R00429, EC 2.7.6.5). Catalysed by GTP diphosphokinase / guanosine-3',5'-bis(diphosphate) 3'-diphosphatase: BKP56_08950; GTP pyrophosphokinase: BKP56_07575.
  Guanosine 3'-diphosphate 5'-triphosphate <=> Guanosine 3',5'-bis(diphosphate). Guanosine 3'-diphosphate 5'-triphosphate + H2O <=> Guanosine 3',5'-bis(diphosphate) + Orthophosphate (R03409, EC 3.6.1.11, 3.6.1.40). Catalysed by exopolyphosphatase / guanosine-5'-triphosphate,3'-diphosphate pyrophosphatase: BKP56_01000.
  Guanosine 3',5'-bis(diphosphate) <=> GDP. Guanosine 3',5'-bis(diphosphate) + H2O <=> GDP + Diphosphate (R00336, EC 3.1.7.2). Catalysed by GTP diphosphokinase / guanosine-3',5'-bis(diphosphate) 3'-diphosphatase: BKP56_08950.
  GTP => dGTP. GTP + Formate <=> dGTP + CO2 + H2O (R11633, EC 1.1.98.6). Catalysed by ribonucleoside-triphosphate reductase (formate): BKP56_00320.
  ITP => IMP. ITP + H2O <=> IMP + Diphosphate (R00720, EC 3.6.1.66). Catalysed by XTP/dITP diphosphohydrolase: BKP56_12245.
  ADP-ribose => D-Ribose 5-phosphate. ADP-ribose + H2O <=> AMP + D-Ribose 5-phosphate (R01054, EC 3.6.1.13, 3.6.1.-). Catalysed by ADP-ribose diphosphatase: BKP56_07810.
  alpha-D-Ribose 1-phosphate <=> D-Ribose 5-phosphate (R01057, EC 5.4.2.2, 5.4.2.7). Catalysed by phosphoglucomutase: BKP56_05845; phosphopentomutase: BKP56_08500.
  XTP => Xanthosine 5'-phosphate. XTP + H2O <=> Xanthosine 5'-phosphate + Diphosphate (R02720, EC 3.6.1.66). Catalysed by XTP/dITP diphosphohydrolase: BKP56_12245.
  dITP => 2'-Deoxyinosine 5'-phosphate. dITP + H2O <=> 2'-Deoxyinosine 5'-phosphate + Diphosphate (R03531, EC 3.6.1.66). Catalysed by XTP/dITP diphosphohydrolase: BKP56_12245.
  2',3'-Cyclic AMP => 3'-AMP. 2',3'-Cyclic AMP + H2O <=> 3'-AMP (R03537, EC 3.1.4.16). Catalysed by 2',3'-cyclic-nucleotide 2'-phosphodiesterase / 3'-nucleotidase: BKP56_06495; 2',3'-cyclic-nucleotide 2'-phosphodiesterase: BKP56_07305.
  3'-AMP => Adenosine. 3'-AMP + H2O <=> Adenosine + Orthophosphate (R01562, EC 3.1.3.6). Catalysed by 2',3'-cyclic-nucleotide 2'-phosphodiesterase / 3'-nucleotidase: BKP56_06495.
  2',3'-Cyclic GMP => Guanosine 3'-phosphate. 2',3'-Cyclic GMP + H2O <=> Guanosine 3'-phosphate (R05135, EC 3.1.4.16). Catalysed by 2',3'-cyclic-nucleotide 2'-phosphodiesterase / 3'-nucleotidase: BKP56_06495; 2',3'-cyclic-nucleotide 2'-phosphodiesterase: BKP56_07305.
  Guanosine 3'-phosphate => Guanosine. Guanosine 3'-phosphate + H2O <=> Guanosine + Orthophosphate (R02148, EC 3.1.3.6). Catalysed by 2',3'-cyclic-nucleotide 2'-phosphodiesterase / 3'-nucleotidase: BKP56_06495.

Other genes on the map
  BKP56_04880: allantoate amidohydrolase [K06016; EC 3.5.1.6, 3.5.1.87]

Modules complete in this genome
  De novo purine biosynthesis, PRPP + glutamine => IMP (M00048)
  PRPP biosynthesis, ribose-5P => PRPP (M00005)
